Organism: Marinococcus halophilus. Proteins placed by automatic annotation (unreviewed entries).

Sub-pathway: D-xylulose 5-phosphate from L-arabinose (bacterial route)
Step 1 of 3: L-arabinose isomerase (EC 5.3.1.4). Genes: araA (MHA01_30910, A0A510Y9W6)
  beta-L-arabinopyranose = L-ribulose [RHEA:14821]

Pathway: L-arabinose degradation via L-ribulose (carbohydrate degradation) in Marinococcus halophilus.
